Organism: Ralstonia pseudosolanacearum GMI1000, genome GCF_000009125.1 (Betaproteobacteria); 5 of 5 orthologous groups of one pathway present.

- GcvP1, Glycine cleavage system protein P (pyridoxal-binding), N-terminal domain (COG0403; EC 1.4.4.2): RS_RS16510 (WP_011003179.1, 982 aa)
  N(6)-[(R)-lipoyl]-L-lysyl-[glycine-cleavage complex H protein] + glycine + H(+) = N(6)-[(R)-S(8)-aminomethyldihydrolipoyl]-L-lysyl-[glycine-cleavage complex H protein] + CO2
- GcvP2, Glycine cleavage system protein P (pyridoxal-binding), C-terminal domain (COG1003; EC 1.4.4.2): RS_RS16510 (WP_011003179.1, 982 aa)
  N(6)-[(R)-lipoyl]-L-lysyl-[glycine-cleavage complex H protein] + glycine + H(+) = N(6)-[(R)-S(8)-aminomethyldihydrolipoyl]-L-lysyl-[glycine-cleavage complex H protein] + CO2
- GcvT, Glycine cleavage system protein T (aminomethyltransferase) (COG0404; EC 2.1.2.10): RS_RS05475 (WP_011001053.1, 1003 aa), RS_RS16500 (WP_011003177.1, 375 aa), RS_RS17425 (WP_011003367.1, 1028 aa)
  N(6)-[(R)-S(8)-aminomethyldihydrolipoyl]-L-lysyl-[protein] + (6S)-5,6,7,8-tetrahydrofolate = N(6)-[(R)-dihydrolipoyl]-L-lysyl-[protein] + (6R)-5,10-methylene-5,6,7,8-tetrahydrofolate + NH4(+)
- GcvH, Glycine cleavage system protein H (lipoate-binding) (COG0509): RS_RS16505 (WP_011003178.1, 127 aa)
- Lpd, Dihydrolipoyl dehydrogenase (COG1249; EC 1.8.1.4): RS_RS00065 (WP_043876691.1, 470 aa), RS_RS06370 (WP_011001220.1, 478 aa), RS_RS08070 (WP_011001545.1, 594 aa), RS_RS23780 (WP_011004630.1, 459 aa)
  N(6)-[(R)-dihydrolipoyl]-L-lysyl-[protein] + NAD(+) = N(6)-[(R)-lipoyl]-L-lysyl-[protein] + NADH + H(+)

Pathway or system: Glycine cleavage.
